Organism: Tichowtungia aerotolerans. Proteins placed by automatic annotation (unreviewed entries).

Sub-pathway: 3-deoxy-D-manno-octulosonate from D-ribulose 5-phosphate
Step 2 of 3: 3-deoxy-8-phosphooctulonate synthase (EC 2.5.1.55). Genes: kdsA (GT409_12635, A0A6P1M883)
  D-arabinose 5-phosphate + phosphoenolpyruvate + H2O = 3-deoxy-alpha-D-manno-2-octulosonate-8-phosphate + phosphate [RHEA:14053]

Pathway: 3-deoxy-D-manno-octulosonate biosynthesis (carbohydrate biosynthesis) in Tichowtungia aerotolerans.
